MapMan bin: Amino acid metabolism > biosynthesis > aspartate family > aspartate-derived amino acids > methionine > salvage pathway > trifunctional methylthioribulose-1-phosphate dehydratase/enolase/phosphatase (DEP)
Species: Saccharum spontaneum
Database: MapMan bin assignment (PLAZA 5.0)
Identifier: 4.1.2.2.6.4.4
Parent bin: Amino acid metabolism > biosynthesis > aspartate family > aspartate-derived amino acids > methionine > salvage pathway

Genes assigned to this bin (8):
Sspon.06G0014070-2B, Sspon.06G0014070-4D, Sspon.06G0014070-1T, Sspon.03G0018000-3C, Sspon.03G0018000-2B, Sspon.06G0014070-1A, Sspon.06G0014070-3C, Sspon.03G0018000-1A
